Organism: Zoysia japonica ssp. nagirizaki
Source: MapMan bin assignment (PLAZA 5.0)

Genes assigned to this bin (3):
- Zjn_sc00015.1.g05120.1.am.mk
- Zjn_sc00103.1.g00420.1.am.mk
- Zjn_sc00225.1.g00120.1.am.mk

MapMan bin: Multi-process regulation > calcium-dependent signalling > SnRK2-interacting calcium sensor activities > SRC2-clade calcium sensor
Identifier: 27.7.3.4
Parent bin: Multi-process regulation > calcium-dependent signalling > SnRK2-interacting calcium sensor activities
